# Pyruvate metabolism - Legionella jordanis
KEGG pathway ljr00620
Organism: Legionella jordanis (Prokaryotes > Bacteria > other Gammaproteobacteria > Legionella)
The steps and any description are KEGG's general ones. This genome's genes are matched to them by orthology.
Class: Metabolism > Carbohydrate metabolism

Pyruvate oxidation, pyruvate => acetyl-CoA (module M00307, complete in this genome)
1. Pyruvate + Thiamin diphosphate => 2-(alpha-Hydroxyethyl)thiamine diphosphate. Pyruvate + Thiamin diphosphate <=> 2-(alpha-Hydroxyethyl)thiamine diphosphate + CO2 (R00014, EC 1.2.4.1). Catalysed by pyruvate dehydrogenase E1 component: aceE (NCTC11533_01229).
2. 2-(alpha-Hydroxyethyl)thiamine diphosphate + Enzyme N6-(lipoyl)lysine <=> [Dihydrolipoyllysine-residue acetyltransferase] S-acetyldihydrolipoyllysine + Thiamin diphosphate (R03270, EC 1.2.4.1). Catalysed by pyruvate dehydrogenase E1 component: aceE.
3. [Dihydrolipoyllysine-residue acetyltransferase] S-acetyldihydrolipoyllysine <=> Acetyl-CoA + Enzyme N6-(dihydrolipoyl)lysine. Acetyl-CoA + Enzyme N6-(dihydrolipoyl)lysine <=> CoA + [Dihydrolipoyllysine-residue acetyltransferase] S-acetyldihydrolipoyllysine (R02569, EC 2.3.1.12). Catalysed by pyruvate dehydrogenase E2 component (dihydrolipoyllysine-residue acetyltransferase): aceF (NCTC11533_01230).
* Alternative to steps 1-3: Pyruvate => Acetyl-CoA. Pyruvate + CoA + NAD+ <=> Acetyl-CoA + CO2 + NADH + H+ (R00209, EC 1.2.1.104). Catalysed by pyruvate dehydrogenase E1 component: aceE; dihydrolipoyl dehydrogenase: lpdA (NCTC11533_01231); pyruvate dehydrogenase E2 component (dihydrolipoyllysine-residue acetyltransferase): aceF. Alternatively: 2 Reduced ferredoxin + Acetyl-CoA + CO2 + 2 H+ <=> 2 Oxidized ferredoxin + Pyruvate + CoA (R01196, EC 1.2.7.11). Catalysed by 2-oxoglutarate/2-oxoacid ferredoxin oxidoreductase subunit alpha: porA (NCTC11533_00991); 2-oxoglutarate/2-oxoacid ferredoxin oxidoreductase subunit beta: NCTC11533_00992.
4. Enzyme N6-(dihydrolipoyl)lysine <=> Enzyme N6-(lipoyl)lysine. Enzyme N6-(dihydrolipoyl)lysine + NAD+ <=> Enzyme N6-(lipoyl)lysine + NADH + H+ (R07618, EC 1.8.1.4). Catalysed by dihydrolipoyl dehydrogenase: lpdA.

Phosphate acetyltransferase-acetate kinase pathway, acetyl-CoA => acetate (module M00579, complete in this genome)
1. Acetyl-CoA <=> Acetyl phosphate. Acetyl-CoA + Orthophosphate <=> CoA + Acetyl phosphate (R00230, EC 2.3.1.8). Catalysed by phosphate acetyltransferase: pta (NCTC11533_01467).
2. Acetyl phosphate <=> Acetate. ATP + Acetate <=> ADP + Acetyl phosphate (R00315, EC 2.7.2.1). Catalysed by acetate kinase: ackA (NCTC11533_01468).

Further reactions
* (S)-Malate <=> Pyruvate + CO2. (S)-Malate + NADP+ <=> Pyruvate + CO2 + NADPH + H+ (R00216, EC 1.1.1.40). Catalysed by malate dehydrogenase (oxaloacetate-decarboxylating)(NADP+): maeB (NCTC11533_02437).
* Oxaloacetate <=> (S)-Malate. (S)-Malate + NAD+ <=> Oxaloacetate + NADH + H+ (R00342, EC 1.1.1.37). Catalysed by malate dehydrogenase: mdh_1 (NCTC11533_00430).
* Pyruvate <=> Phosphoenolpyruvate. ATP + Pyruvate + H2O <=> AMP + Phosphoenolpyruvate + Orthophosphate (R00199, EC 2.7.9.2). Catalysed by pyruvate, water dikinase: ppsA (NCTC11533_01888).
* Phosphoenolpyruvate => Pyruvate. ATP + Pyruvate <=> ADP + Phosphoenolpyruvate (R00200, EC 2.7.1.40). Catalysed by pyruvate kinase: pykF (NCTC11533_00166).
* Acetyl phosphate => Acetate. Acetyl phosphate + H2O <=> Acetate + Orthophosphate (R00317, EC 3.6.1.7). Catalysed by acylphosphatase: yccX (NCTC11533_01281).
* Acetate <=> Acetyl adenylate. ATP + Acetate <=> Diphosphate + Acetyl adenylate (R00316, EC 6.2.1.1). Catalysed by acetyl-CoA synthetase: acs (NCTC11533_00157).
* Acetyl adenylate <=> Acetyl-CoA. Acetyl adenylate + CoA <=> AMP + Acetyl-CoA (R00236, EC 6.2.1.1). Catalysed by acetyl-CoA synthetase: acs.
* Acetyl-CoA => Acetoacetyl-CoA. 2 Acetyl-CoA <=> CoA + Acetoacetyl-CoA (R00238, EC 2.3.1.9). Catalysed by acetyl-CoA C-acetyltransferase: paaJ (NCTC11533_00711), pcaF (NCTC11533_01527), fadI (NCTC11533_02135).
* (S)-Malate <=> Pyruvate. (S)-Malate + NAD+ <=> Pyruvate + CO2 + NADH + H+ (R00214, EC 1.1.1.38). Catalysed by malate dehydrogenase (oxaloacetate-decarboxylating): sfcA_1 (NCTC11533_01170), sfcA_2 (NCTC11533_02043).
* Pyruvate => Oxaloacetate. ATP + Pyruvate + HCO3- <=> ADP + Orthophosphate + Oxaloacetate (R00344, EC 6.4.1.1). Catalysed by pyruvate carboxylase subunit A: accC_2 (NCTC11533_02631); pyruvate carboxylase subunit B: cfiA (NCTC11533_00441).
* Acetyl-CoA => Malonyl-CoA. ATP + Acetyl-CoA + HCO3- <=> ADP + Orthophosphate + Malonyl-CoA (R00742, EC 6.4.1.2). Catalysed by acetyl-CoA carboxylase, biotin carboxylase subunit: accC_1 (NCTC11533_00437); acetyl-CoA carboxylase carboxyl transferase subunit alpha: accA (NCTC11533_01905); acetyl-CoA carboxylase carboxyl transferase subunit beta: accD (NCTC11533_01558); acetyl-CoA carboxylase biotin carboxyl carrier protein: accB (NCTC11533_00438).
* Phosphoenolpyruvate => Pyruvate. Nucleoside triphosphate + Pyruvate <=> NDP + Phosphoenolpyruvate (R02320, EC 2.7.1.40). Catalysed by pyruvate kinase: pykF.
* (S)-Malate <=> Fumarate. (S)-Malate <=> Fumarate + H2O (R01082, EC 4.2.1.2). Catalysed by fumarate hydratase, class II: fumC (NCTC11533_02822).
* Ethanol <=> Acetaldehyde. Ethanol + NADP+ <=> Acetaldehyde + NADPH + H+ (R00746, EC 1.1.1.2). Catalysed by alcohol dehydrogenase (NADP+): yahK (NCTC11533_02453).
* (R)-S-Lactoylglutathione => (R)-Lactate. (R)-S-Lactoylglutathione + H2O <=> Glutathione + (R)-Lactate (R01736, EC 3.1.2.6). Catalysed by hydroxyacylglutathione hydrolase: gloB (NCTC11533_01184).

Compounds on the reference map, across all species
Pyruvate; Acetyl-CoA; Acetate; Oxaloacetate; Succinate; Formate; Thiamin diphosphate; Phosphoenolpyruvate; Malonyl-CoA; Acetaldehyde; Fumarate; (S)-Malate; (S)-Lactate; Acetyl phosphate; (R)-Lactate; Acetoacetyl-CoA; (S)-Lactaldehyde; Ethanol; Methylglyoxal; (R)-Lactaldehyde; (R)-2-Hydroxybutane-1,2,4-tricarboxylate; (R)-2-Ethylmalate; alpha-Isopropylmalate; Acetylenedicarboxylate; (R)-S-Lactoylglutathione; 2-Hydroxyethylenedicarboxylate; 2-(alpha-Hydroxyethyl)thiamine diphosphate; Acetyl adenylate; 2-Propylmalate; Enzyme N6-(lipoyl)lysine; Enzyme N6-(dihydrolipoyl)lysine; [Dihydrolipoyllysine-residue acetyltransferase] S-acetyldihydrolipoyllysine

Modules complete in this genome
* Phosphate acetyltransferase-acetate kinase pathway, acetyl-CoA => acetate (M00579)
* Pyruvate oxidation, pyruvate => acetyl-CoA (M00307)

Related pathways
* Glycolysis / Gluconeogenesis; Citrate cycle (TCA cycle); Fatty acid biosynthesis; Alanine, aspartate and glutamate metabolism; Glycine, serine and threonine metabolism; Valine, leucine and isoleucine biosynthesis; Lysine biosynthesis; Glyoxylate and dicarboxylate metabolism; Propanoate metabolism; Butanoate metabolism; Nicotinate and nicotinamide metabolism
